7,8-dihydroneopterin triphosphate biosynthesis in Vanrija humicola

Class: Cofactor biosynthesis. Proteins placed by automatic annotation (unreviewed entries).

Other members. Genes: VHUM_01040 (A0A7D8Z704)
